Pathway: Glycerophospholipid metabolism - Jeotgalicoccus sp. ATCC 8456
KEGG pathway jea00564
Organism: Jeotgalicoccus sp. ATCC 8456 (Prokaryotes > Bacteria > Bacilli > Jeotgalicoccus)
Projected from a reference pathway through KEGG orthologs, so not all of it need apply to this organism.
Class: Metabolism > Lipid metabolism

## Reactions
- Phosphatidate => CDP-diacylglycerol. CTP + Phosphatidate <=> Diphosphate + CDP-diacylglycerol (R01799, EC 2.7.7.41). Catalysed by phosphatidate cytidylyltransferase: JEM45_03600.
- 1,2-Diacyl-sn-glycerol => Phosphatidate. ATP + 1,2-Diacyl-sn-glycerol <=> ADP + Phosphatidate (R02240, EC 2.7.1.107). Catalysed by diacylglycerol kinase (ATP): JEM45_10665.
- sn-Glycero-3-phosphocholine => sn-Glycerol 3-phosphate + Choline. sn-Glycero-3-phosphocholine + H2O <=> Choline + sn-Glycerol 3-phosphate (R01030, EC 3.1.4.46). Catalysed by glycerophosphoryl diester phosphodiesterase: JEM45_04045, JEM45_04360.
- sn-Glycerol 3-phosphate <=> Glycerone phosphate. sn-Glycerol 3-phosphate + NAD+ <=> Glycerone phosphate + NADH + H+ (R00842, EC 1.1.1.94). Catalysed by glycerol-3-phosphate dehydrogenase (NAD(P)+): JEM45_01980.
- 1-Acyl-sn-glycerol 3-phosphate => Phosphatidate. Phosphatidate + CoA <=> 1-Acyl-sn-glycerol 3-phosphate + Acyl-CoA (R02241, EC 2.3.1.51). Catalysed by 1-acyl-sn-glycerol-3-phosphate acyltransferase: JEM45_01995.
- sn-Glycerol 1-phosphate => Heptaprenylglyceryl phosphate. sn-Glycerol 1-phosphate + all-trans-Heptaprenyl diphosphate <=> Heptaprenylglyceryl phosphate + Diphosphate (R12699, EC 2.5.1.-). Catalysed by heptaprenylglyceryl phosphate synthase: JEM45_10620.
- Heptaprenylglycerol => Diacetylheptaprenylglycerol. Heptaprenylglycerol + 2 Acetyl-CoA <=> Diacetylheptaprenylglycerol + 2 CoA (R12701, EC 2.3.1.-). Catalysed by heptaprenylglycerol acetyltransferase: JEM45_05165.
- sn-Glycerol 3-phosphate <=> Glycerone phosphate. sn-Glycerol 3-phosphate + NADP+ <=> Glycerone phosphate + NADPH + H+ (R00844, EC 1.1.1.94). Catalysed by glycerol-3-phosphate dehydrogenase (NAD(P)+): JEM45_01980.
- sn-Glycerol 3-phosphate <=> Glycerone phosphate. sn-Glycerol 3-phosphate + FAD <=> Glycerone phosphate + FADH2 (R00848, EC 1.1.5.3). Catalysed by glycerol-3-phosphate dehydrogenase: JEM45_04675.
- sn-Glycerol 3-phosphate => CDP-glycerol. CTP + sn-Glycerol 3-phosphate <=> Diphosphate + CDP-glycerol (R00856, EC 2.7.7.39). Catalysed by glycerol-3-phosphate cytidylyltransferase: tagD (JEM45_04380).
- sn-Glycerol 3-phosphate => 1-Acyl-sn-glycerol 3-phosphate. Acyl phosphate + sn-Glycerol 3-phosphate <=> 1-Acyl-sn-glycerol 3-phosphate + Orthophosphate (R12241, EC 2.3.1.275). Catalysed by acyl phosphate:glycerol-3-phosphate acyltransferase: plsY (JEM45_01455).
- sn-Glycero-3-phosphoethanolamine => Ethanolamine + sn-Glycerol 3-phosphate. sn-Glycero-3-phosphoethanolamine + H2O <=> Ethanolamine + sn-Glycerol 3-phosphate (R01470, EC 3.1.4.46). Catalysed by glycerophosphoryl diester phosphodiesterase: JEM45_04045, JEM45_04360.
- CDP-diacylglycerol => Phosphatidylglycerophosphate. CDP-diacylglycerol + sn-Glycerol 3-phosphate <=> CMP + Phosphatidylglycerophosphate (R01801, EC 2.7.8.5). Catalysed by CDP-diacylglycerol---glycerol-3-phosphate 3-phosphatidyltransferase: pgsA (JEM45_03490).
- Phosphatidylglycerophosphate => Phosphatidylglycerol. Phosphatidylglycerophosphate + H2O <=> Phosphatidylglycerol + Orthophosphate (R02029, EC 3.1.3.27). Catalysed by phosphatidylglycerophosphatase: JEM45_02605.
- Phosphatidylglycerol => Cardiolipin. 2 Phosphatidylglycerol <=> Cardiolipin + Glycerol (R07390, EC 2.7.8.-). Catalysed by cardiolipin synthase A/B: cls (JEM45_09735).

## Other genes on the map
- JEM45_00675: alpha/beta hydrolase [K01048; EC 3.1.1.5]
